# Prion disease - Orcinus orca (killer whale)
KEGG pathway oor05020
Organism: Orcinus orca (killer whale) (Eukaryotes > Animals > Mammals > Artiodactyla)
The steps and any description are KEGG's general ones. This genome's genes are matched to them by orthology.
Class: Human Diseases > Neurodegenerative disease

Interactions and regulation (reference wiring, genes placed by orthology):
Key: -> activation, -| inhibition, => induced expression, =| repressed expression, --- binding, -+- dissociation, ..> indirect effect, -/- lost interaction, ... state change.
PRNP ... PRNP
PRNP --- NCAM1/NCAM2; LAMC1
PRNP -> STIP1; FYN
PRNP -> SOD1 (indirect effect)
PRNP -| BAX (indirect effect)
STIP1 -> 3',5'-Cyclic AMP
3',5'-Cyclic AMP -> PRKACA/PRKACB
PRNP --- HSPA5
Calcium cation -> PPP3CC group (PPP3CC, PPP3CA, PPP3CB, PPP3R1, PPP3R2)
PPP3CC group -> BAD (dephosphorylation)
PRNP -| HSPA5
PRNP -> RYR1/RYR2/RYR3; ITPR1/ITPR2/ITPR3 (indirect effect)
HSPA5 -| EIF2AK3
EIF2AK3 -> EIF2S1
EIF2S1 -> ATF4
ATF4 => DDIT3
101272972 [CASP12] -> CASP3
PRNP -| CACNA1B group (CACNA1B, CACNA1C, CACNA1D, CACNA1F, CACNA1S)
PRNP -| the complex of PSMA6 group (PSMA6, PSMA2, PSMA4, PSMA8, PSMA7, PSMA5, PSMA1, PSMA3, PSMB6, PSMB7, PSMB3, PSMB2, PSMB5, PSMB1, PSMB4) + PSMC2 group (PSMC2, PSMC1, PSMC4, PSMC6, PSMC3, PSMC5, PSMD2, PSMD1, PSMD3, PSMD9, PSMD12, PSMD11, PSMD6, PSMD7, PSMD13, PSMD4, PSMD14, PSMD8, SEM1, 101290377 [PSMC2], 117198154 [SHFM1])
APAF1 -> CASP9
CASP9 -> CASP3
101272869 [CYC] group (101272869 [CYC], 101275631 [CYC], 101283052 [CYC], 105747703 [CYC], 105747906 [CYC], 117203203 [CYC]) -> CASP9
PRNP ... PRNP
PRNP ... PRNP
PRNP -> NOTCH1 (indirect effect)
PRNP -> CAV1/CAV2/CAV3
CAV1/CAV2/CAV3 -> FYN
FYN -> PIK3CA group (PIK3CA, PIK3CD, PIK3CB, PIK3R3, PIK3R2, PIK3R1)
PIK3CA group -> PRKCD
PRKCD -> the complex of CYBB + 101274948 [CYBA] + NCF1 + NCF2 + RAC1/RAC2 + NCF4
the complex of CYBB + 101274948 [CYBA] + NCF1 + NCF2 + RAC1/RAC2 + NCF4 -> MAPK1/MAPK3
the complex of CYBB + 101274948 [CYBA] + NCF1 + NCF2 + RAC1/RAC2 + NCF4 -> Hydrogen peroxide/Superoxide
MAPK1/MAPK3 -> CREB1 group (CREB1, ATF2, ATF4, CREB3, CREB3L2, CREB3L1, CREB3L4, CREB3L3, CREB5, ATF6B)
CREB1 group => EGR1
EGR1 => 101273776 [CCL5]
PRNP -> GSK3B; CSNK2A1/CSNK2A2/CSNK2B
CSNK2A1/CSNK2A2/CSNK2B -| KIF5A group (KIF5A, KIF5C, KIF5B, KLC1, KLC2, KLC4, KLC3) (phosphorylation)
GSK3B -| KIF5A group (phosphorylation)

Genes:
SDHA (101271279): succinate dehydrogenase [ubiquinone] flavoprotein subunit, mitochondrial isoform X1 [K00234; EC 1.3.5.1]
SDHB (101278085): succinate dehydrogenase [ubiquinone] iron-sulfur subunit, mitochondrial [K00235; EC 1.3.5.1]
101275408: succinate dehydrogenase (ubiquinone) cytochrome b560 subunit [K00236]
SDHC (101275820): succinate dehydrogenase cytochrome b560 subunit, mitochondrial [K00236]
SDHD (101271681): succinate dehydrogenase [ubiquinone] cytochrome b small subunit, mitochondrial isoform X1 [K00237]
101277363: succinate dehydrogenase (ubiquinone) membrane anchor subunit [K00237]
101274086: cytochrome b-c1 complex subunit Rieske, mitochondrial [K00411; EC 7.1.1.8]
CYTB (72909427): cytochrome b [K00412]
101282531: cytochrome c1, heme protein, mitochondrial [K00413]
101286248: cytochrome b-c1 complex subunit 1, mitochondrial isoform X4 [K00414]
101269781: cytochrome b-c1 complex subunit 2, mitochondrial [K00415]
101279534: cytochrome b-c1 complex subunit 6, mitochondrial isoform X1 [K00416]
101271752: cytochrome b-c1 complex subunit 7-like [K00417]
101282996: cytochrome b-c1 complex subunit 7 [K00417]
101289974: cytochrome b-c1 complex subunit 7-like [K00417]
101271385: cytochrome b-c1 complex subunit 8 [K00418]
125960973: cytochrome b-c1 complex subunit 8-like [K00418]
101282440: cytochrome b-c1 complex subunit 9 [K00419]
101276993: cytochrome b-c1 complex subunit 10 [K00420]
101287995: cytochrome b-c1 complex subunit 10-like [K00420]
117202030: cytochrome b-c1 complex subunit 10-like [K00420]
PIK3CA (101278075): phosphatidylinositol 4,5-bisphosphate 3-kinase catalytic subunit alpha isoform [K00922; EC 2.7.1.153]
PIK3CD (101278974): phosphatidylinositol 4,5-bisphosphate 3-kinase catalytic subunit delta isoform isoform X2 [K00922; EC 2.7.1.153]
PIK3CB (101283011): phosphatidylinositol 4,5-bisphosphate 3-kinase catalytic subunit beta isoform isoform X1 [K00922; EC 2.7.1.153]
APAF1 (101280303): apoptotic protease-activating factor 1 isoform X4 [K02084]
ATP8 (72909421): ATP synthase F0 subunit 8 [K02125]
ATP6 (72909397): ATP synthase F0 subunit 6 [K02126]
ATP5PB (101286579): ATP synthase F(0) complex subunit B1, mitochondrial [K02127]
101287179: LOW QUALITY PROTEIN: ATP synthase F(0) complex subunit B1, mitochondrial-like [K02127]
ATP5MC3 (101277818): ATP synthase F(0) complex subunit C3, mitochondrial [K02128]
101278673: F-type H+-transporting ATPase subunit c [K02128]
ATP5MC2 (101281341): ATP synthase F(0) complex subunit C2, mitochondrial [K02128]
ATP5MC1 (101286239): ATP synthase F(0) complex subunit C1, mitochondrial isoform X1 [K02128]
ATP5PF (101270250): ATP synthase-coupling factor 6, mitochondrial [K02131]
ATP5F1A (101273443): ATP synthase subunit alpha, mitochondrial [K02132]
ATP5F1B (101279474): ATP synthase subunit beta, mitochondrial [K02133; EC 7.1.2.2]
101280534: LOW QUALITY PROTEIN: ATP synthase subunit beta, mitochondrial-like [K02133; EC 7.1.2.2]
ATP5F1D (101290442): ATP synthase subunit delta, mitochondrial [K02134]
ATP5F1E (117197667): ATP synthase subunit epsilon, mitochondrial [K02135]
117198797: ATP synthase subunit epsilon, mitochondrial-like [K02135]
ATP5F1C (101278268): ATP synthase subunit gamma, mitochondrial isoform X1 [K02136]
ATP5PO (101286843): ATP synthase subunit O, mitochondrial [K02137]
ATP5PD (101288920): ATP synthase subunit d, mitochondrial isoform X2 [K02138]
BAD (101274967): bcl2-associated agonist of cell death [K02158]
BAX (101285349): apoptosis regulator BAX isoform X1 [K02159]
CASP3 (101289847): caspase-3 isoform X2 [K02187; EC 3.4.22.56]
COX1 (72909418): cytochrome c oxidase subunit I [K02256; EC 7.1.1.9]
COX2 (72909420): cytochrome c oxidase subunit II [K02261]
COX3 (72909398): cytochrome c oxidase subunit III [K02262]
101278353: cytochrome c oxidase subunit 4 isoform 1, mitochondrial [K02263]
101287815: cytochrome c oxidase subunit 4 isoform 2, mitochondrial [K02263]
101289495: cytochrome c oxidase subunit 5A, mitochondrial isoform X3 [K02264]
101287413: cytochrome c oxidase subunit 5B, mitochondrial [K02265]
101289884: LOW QUALITY PROTEIN: cytochrome c oxidase subunit 5B, mitochondrial-like [K02265]
101282104: cytochrome c oxidase subunit 6A1, mitochondrial [K02266]
101288308: cytochrome c oxidase subunit 6A2, mitochondrial [K02266]
101289435: cytochrome c oxidase subunit 6A1, mitochondrial-like [K02266]
101274306: LOW QUALITY PROTEIN: cytochrome c oxidase subunit 6B2 [K02267]
101289868: cytochrome c oxidase subunit 6B1 [K02267]
117202988: cytochrome c oxidase subunit 6C-like [K02268]
117203493: cytochrome c oxidase subunit 6C [K02268]
101287635: cytochrome c oxidase subunit 7A2, mitochondrial [K02270]
COX7A2L (117199478): cytochrome c oxidase subunit 7A-related protein, mitochondrial isoform X1 [K02270]
101272241: cytochrome c oxidase subunit 7B, mitochondrial-like [K02271]
101275626: cytochrome c oxidase subunit 7B, mitochondrial [K02271]
101278311: cytochrome c oxidase subunit 7B2, mitochondrial [K02271]
117197361: cytochrome c oxidase subunit 7C, mitochondrial [K02272]
117198668: cytochrome c oxidase subunit 7C, mitochondrial-like [K02272]
117201473: cytochrome c oxidase subunit 7C, mitochondrial-like [K02272]
117201652: cytochrome c oxidase subunit 7C, mitochondrial-like [K02272]
105748355: cytochrome c oxidase subunit 8C, mitochondrial [K02273]
117198471: cytochrome c oxidase subunit 8A, mitochondrial [K02273]
117200905: cytochrome c oxidase subunit 8A, mitochondrial-like [K02273]
117203191: cytochrome c oxidase subunit 8A, mitochondrial [K02273]
NOTCH1 (101283560): neurogenic locus notch homolog protein 1 [K02599]
PIK3R3 (101277568): phosphatidylinositol 3-kinase regulatory subunit gamma isoform X1 [K02649]
PIK3R2 (101281352): phosphatidylinositol 3-kinase regulatory subunit beta isoform X2 [K02649]
PIK3R1 (101285437): phosphatidylinositol 3-kinase regulatory subunit alpha isoform X1 [K02649]
PSMA1 (101271046): proteasome subunit alpha type-1 [K02725; EC 3.4.25.1]
PSMA2 (101272302): proteasome subunit alpha type-2 isoform X1 [K02726; EC 3.4.25.1]
PSMA3 (101269411): proteasome subunit alpha type-3 [K02727; EC 3.4.25.1]
PSMA4 (101276738): proteasome subunit alpha type-4 isoform X1 [K02728; EC 3.4.25.1]
PSMA5 (101275300): proteasome subunit alpha type-5 isoform X1 [K02729; EC 3.4.25.1]
PSMA6 (101289069): proteasome subunit alpha type-6 isoform X1 [K02730; EC 3.4.25.1]
PSMA8 (101271434): proteasome subunit alpha-type 8 [K02731; EC 3.4.25.1]
PSMA7 (101289439): proteasome subunit alpha type-7 [K02731; EC 3.4.25.1]
PSMB1 (101270235): proteasome subunit beta type-1 [K02732; EC 3.4.25.1]
PSMB2 (101280817): proteasome subunit beta type-2 [K02734; EC 3.4.25.1]
PSMB3 (101276891): proteasome subunit beta type-3 [K02735; EC 3.4.25.1]
PSMB4 (101279448): proteasome subunit beta type-4 [K02736; EC 3.4.25.1]
PSMB5 (101282028): proteasome subunit beta type-5 isoform X1 [K02737; EC 3.4.25.1]
PSMB6 (101284646): proteasome subunit beta type-6 [K02738; EC 3.4.25.1]
PSMB7 (101271178): proteasome subunit beta type-7 [K02739; EC 3.4.25.1]
PSMD2 (101273655): 26S proteasome non-ATPase regulatory subunit 2 [K03028]
PSMD4 (101277171): 26S proteasome non-ATPase regulatory subunit 4 isoform X2 [K03029]
PSMD14 (101275060): 26S proteasome non-ATPase regulatory subunit 14 isoform X1 [K03030]
PSMD8 (101276816): 26S proteasome non-ATPase regulatory subunit 8 [K03031]
PSMD1 (101285485): 26S proteasome non-ATPase regulatory subunit 1 isoform X1 [K03032]
PSMD3 (101286324): 26S proteasome non-ATPase regulatory subunit 3 isoform X2 [K03033]
PSMD12 (101284178): 26S proteasome non-ATPase regulatory subunit 12 [K03035]
PSMD11 (101288044): 26S proteasome non-ATPase regulatory subunit 11 [K03036]
PSMD6 (101272672): 26S proteasome non-ATPase regulatory subunit 6 isoform X1 [K03037]
PSMD7 (101271432): 26S proteasome non-ATPase regulatory subunit 7 [K03038]
PSMD13 (101288168): 26S proteasome non-ATPase regulatory subunit 13 [K03039]
PSMC2 (101287767): 26S proteasome regulatory subunit 7 [K03061]
101290377: 26S proteasome regulatory subunit 7-like [K03061]
PSMC1 (101285119): 26S proteasome regulatory subunit 4 [K03062]
PSMC4 (101273535): 26S proteasome regulatory subunit 6B isoform X2 [K03063]
PSMC6 (101281278): 26S proteasome regulatory subunit 10B isoform X1 [K03064]
PSMC3 (101274076): 26S proteasome regulatory subunit 6A isoform X1 [K03065]
PSMC5 (101290309): 26S proteasome regulatory subunit 8 isoform X1 [K03066]
GSK3B (101283259): glycogen synthase kinase-3 beta isoform X1 [K03083; EC 2.7.11.26]
CSNK2A1 (101284251): LOW QUALITY PROTEIN: casein kinase II subunit alpha [K03097; EC 2.7.11.1]
CSNK2A2 (101284883): casein kinase II subunit alpha' isoform X1 [K03097; EC 2.7.11.1]
CSNK2B (101288046): casein kinase II subunit beta isoform X3 [K03115]
TNF (101269870): tumor necrosis factor [K03156]
EIF2S1 (101281288): eukaryotic translation initiation factor 2 subunit 1 [K03237]
101278046: heat shock cognate 71 kDa protein [K03283]
101282770: LOW QUALITY PROTEIN: heat shock 70 kDa protein 6 [K03283]
HSPA1B (101283817): heat shock 70 kDa protein 1B [K03283]
101284066: heat shock 70 kDa protein 1B [K03283]
HSPA1L (101284311): heat shock 70 kDa protein 1-like [K03283]
101284349: heat shock cognate 71 kDa protein-like [K03283]
125963979: LOW QUALITY PROTEIN: heat shock 70 kDa protein 6-like [K03283]
HSPA8 (125965152): heat shock cognate 71 kDa protein [K03283]
ND1 (72909410): NADH dehydrogenase subunit 1 [K03878; EC 7.1.1.2]
ND2 (72909413): NADH dehydrogenase subunit 2 [K03879; EC 7.1.1.2]
ND3 (72909422): NADH dehydrogenase subunit 3 [K03880; EC 7.1.1.2]
ND4 (72909401): NADH dehydrogenase subunit 4 [K03881; EC 7.1.1.2]
ND4L (72909423): NADH dehydrogenase subunit 4L [K03882; EC 7.1.1.2]
ND5 (72909426): NADH dehydrogenase subunit 5 [K03883; EC 7.1.1.2]
ND6 (72909403): NADH dehydrogenase subunit 6 [K03884; EC 7.1.1.2]
NDUFS1 (101269912): NADH-ubiquinone oxidoreductase 75 kDa subunit, mitochondrial [K03934; EC 7.1.1.2]
NDUFS2 (101277400): NADH dehydrogenase [ubiquinone] iron-sulfur protein 2, mitochondrial isoform X1 [K03935; EC 7.1.1.2]
NDUFS3 (101275970): NADH dehydrogenase [ubiquinone] iron-sulfur protein 3, mitochondrial [K03936; EC 7.1.1.2]
NDUFS4 (101281506): NADH dehydrogenase [ubiquinone] iron-sulfur protein 4, mitochondrial isoform X1 [K03937]
NDUFS5 (101288800): NADH dehydrogenase [ubiquinone] iron-sulfur protein 5 [K03938]
NDUFS6 (101277019): NADH dehydrogenase [ubiquinone] iron-sulfur protein 6, mitochondrial [K03939]
NDUFS7 (101289305): NADH dehydrogenase [ubiquinone] iron-sulfur protein 7, mitochondrial isoform X7 [K03940; EC 7.1.1.2]
NDUFS8 (101269404): NADH dehydrogenase [ubiquinone] iron-sulfur protein 8, mitochondrial isoform X1 [K03941; EC 7.1.1.2]
NDUFV1 (101289424): NADH dehydrogenase [ubiquinone] flavoprotein 1, mitochondrial [K03942; EC 7.1.1.2]
NDUFV2 (101274683): NADH dehydrogenase [ubiquinone] flavoprotein 2, mitochondrial [K03943; EC 7.1.1.2]
NDUFV3 (101280712): NADH dehydrogenase [ubiquinone] flavoprotein 3, mitochondrial isoform X3 [K03944]
117202624: NADH dehydrogenase [ubiquinone] 1 alpha subcomplex subunit 1-like [K03945]
NDUFA2 (101290492): NADH dehydrogenase [ubiquinone] 1 alpha subcomplex subunit 2 [K03946]
NDUFA3 (101278388): NADH dehydrogenase [ubiquinone] 1 alpha subcomplex subunit 3 isoform X2 [K03947]
COXFA4L2 (101275613): NADH dehydrogenase [ubiquinone] 1 alpha subcomplex subunit 4-like 2 [K03948]
101279080: cytochrome c oxidase subunit NDUFA4 [K03948]
COXFA4 (101280277): cytochrome c oxidase subunit NDUFA4 [K03948]
117197517: cytochrome c oxidase subunit NDUFA4-like [K03948]
117199347: cytochrome c oxidase subunit NDUFA4-like [K03948]
117203566: cytochrome c oxidase subunit NDUFA4-like [K03948]
NDUFA5 (101282532): NADH dehydrogenase [ubiquinone] 1 alpha subcomplex subunit 5 [K03949]
NDUFA6 (101272964): NADH dehydrogenase [ubiquinone] 1 alpha subcomplex subunit 6 isoform X1 [K03950]
NDUFA7 (101289975): NADH dehydrogenase [ubiquinone] 1 alpha subcomplex subunit 7 isoform X1 [K03951]
NDUFA8 (101276332): NADH dehydrogenase [ubiquinone] 1 alpha subcomplex subunit 8 [K03952]
NDUFA9 (101276458): NADH dehydrogenase [ubiquinone] 1 alpha subcomplex subunit 9, mitochondrial isoform X2 [K03953]
NDUFA10 (101269174): NADH dehydrogenase [ubiquinone] 1 alpha subcomplex subunit 10, mitochondrial [K03954]
NDUFAB1 (101275506): acyl carrier protein, mitochondrial [K03955]
NDUFA11 (101276536): NADH dehydrogenase [ubiquinone] 1 alpha subcomplex subunit 11 [K03956]
101281008: NADH dehydrogenase [ubiquinone] 1 beta subcomplex subunit 1-like [K03957]
NDUFB1 (101288261): NADH dehydrogenase [ubiquinone] 1 beta subcomplex subunit 1 [K03957]
NDUFB2 (101277437): NADH dehydrogenase [ubiquinone] 1 beta subcomplex subunit 2, mitochondrial [K03958]
101278952: LOW QUALITY PROTEIN: NADH dehydrogenase [ubiquinone] 1 beta subcomplex subunit 2, mitochondrial-like [K03958]
101282167: NADH dehydrogenase [ubiquinone] 1 beta subcomplex subunit 2, mitochondrial-like [K03958]
NDUFB3 (101282935): NADH dehydrogenase [ubiquinone] 1 beta subcomplex subunit 3 [K03959]
NDUFB4 (101284850): NADH dehydrogenase [ubiquinone] 1 beta subcomplex subunit 4 [K03960]
101289993: NADH dehydrogenase [ubiquinone] 1 beta subcomplex subunit 4-like [K03960]
NDUFB5 (101276092): NADH dehydrogenase [ubiquinone] 1 beta subcomplex subunit 5, mitochondrial isoform X1 [K03961]
NDUFB6 (101283098): NADH dehydrogenase [ubiquinone] 1 beta subcomplex subunit 6 isoform X1 [K03962]
NDUFB7 (101269570): NADH dehydrogenase [ubiquinone] 1 beta subcomplex subunit 7 [K03963]
NDUFB8 (101282465): NADH dehydrogenase [ubiquinone] 1 beta subcomplex subunit 8, mitochondrial isoform X3 [K03964]
NDUFB9 (101277485): NADH dehydrogenase [ubiquinone] 1 beta subcomplex subunit 9 isoform X1 [K03965]
NDUFB10 (101279385): NADH dehydrogenase [ubiquinone] 1 beta subcomplex subunit 10 [K03966]
101271821: NADH dehydrogenase [ubiquinone] 1 subunit C1, mitochondrial-like [K03967]
NDUFC1 (101284218): NADH dehydrogenase [ubiquinone] 1 subunit C1, mitochondrial [K03967]
101277306: NADH dehydrogenase [ubiquinone] 1 subunit C2-like [K03968]
NDUFC2 (101290330): NADH dehydrogenase [ubiquinone] 1 subunit C2 [K03968]
C5 (101279383): complement C5 isoform X1 [K03994]
C6 (101286425): complement component C6 [K03995]
C7 (101286676): complement component C7 isoform X1 [K03996]
C8A (101290142): complement component C8 alpha chain isoform X1 [K03997]
C8B (101289903): complement component C8 beta chain [K03998]
C8G (101276914): complement component C8 gamma chain [K03999]
C9 (101289460): complement component C9 isoform X1 [K04000]
PRKACA (101272376): cAMP-dependent protein kinase catalytic subunit alpha [K04345; EC 2.7.11.11]
PRKACB (101273911): cAMP-dependent protein kinase catalytic subunit beta isoform X1 [K04345; EC 2.7.11.11]
PPP3CC (101271019): serine/threonine-protein phosphatase 2B catalytic subunit gamma isoform isoform X7 [K04348; EC 3.1.3.16]
PPP3CA (101278517): protein phosphatase 3 catalytic subunit alpha isoform X3 [K04348; EC 3.1.3.16]
PPP3CB (101286888): serine/threonine-protein phosphatase 2B catalytic subunit beta isoform isoform X7 [K04348; EC 3.1.3.16]
MAPK1 (101273287): mitogen-activated protein kinase 1 isoform X1 [K04371; EC 2.7.11.24]
MAPK3 (101289394): mitogen-activated protein kinase 3 [K04371; EC 2.7.11.24]
ATF4 (101283438): cyclic AMP-dependent transcription factor ATF-4 [K04374]
IL1A (101272616): interleukin-1 alpha isoform X1 [K04383]
RAC1 (101274018): ras-related C3 botulinum toxin substrate 1 isoform X3 [K04392]
CASP9 (101271677): caspase-9 isoform X1 [K04399; EC 3.4.22.62]
MAPK10 (101277656): mitogen-activated protein kinase 10 isoform X4 [K04440; EC 2.7.11.24]
MAPK8 (101281228): mitogen-activated protein kinase 8 isoform X2 [K04440; EC 2.7.11.24]
MAPK9 (101287701): mitogen-activated protein kinase 9 isoform X5 [K04440; EC 2.7.11.24]
MAPK13 (101269212): mitogen-activated protein kinase 13 isoform X7 [K04441; EC 2.7.11.24]
MAPK14 (101269458): mitogen-activated protein kinase 14 isoform X1 [K04441; EC 2.7.11.24]
101287579: mitogen-activated protein kinase 12 isoform X6 [K04441; EC 2.7.11.24]
101287833: mitogen-activated protein kinase 11 isoform X5 [K04441; EC 2.7.11.24]
ATF2 (101276923): cyclic AMP-dependent transcription factor ATF-2 isoform X2 [K04450]
DDIT3 (101278090): DNA damage-inducible transcript 3 protein [K04452]
IL1B (101284892): interleukin-1 beta isoform X2 [K04519]
SOD1 (101280711): superoxide dismutase [Cu-Zn] [K04565; EC 1.15.1.1]
101272972: caspase-12 isoform X1 [K04741; EC 3.4.22.-]
CACNA1B (101272416): voltage-dependent N-type calcium channel subunit alpha-1B isoform X1 [K04849]
CACNA1C (101272740): voltage-dependent L-type calcium channel subunit alpha-1C isoform X7 [K04850]
CACNA1D (101276749): voltage-dependent L-type calcium channel subunit alpha-1D isoform X1 [K04851]
CACNA1F (101281199): voltage-dependent L-type calcium channel subunit alpha-1F isoform X11 [K04853]
CACNA1S (101275416): voltage-dependent L-type calcium channel subunit alpha-1S isoform X1 [K04857]
ITPR1 (101282737): inositol 1,4,5-trisphosphate receptor type 1 isoform X2 [K04958]
ITPR2 (101281155): inositol 1,4,5-trisphosphate receptor type 2 isoform X1 [K04959]
ITPR3 (101280894): inositol 1,4,5-trisphosphate receptor type 3 isoform X1 [K04960]
RYR1 (101283632): ryanodine receptor 1 isoform X1 [K04961]
RYR2 (101289369): ryanodine receptor 2 [K04962]
RYR3 (101269393): ryanodine receptor 3 [K04963]
GRIN1 (101278622): glutamate receptor ionotropic, NMDA 1 isoform X4 [K05208]
GRIN2A (101270526): glutamate receptor ionotropic, NMDA 2A [K05209]
GRIN2B (101285554): glutamate receptor ionotropic, NMDA 2B [K05210]
GRIN2C (101286467): glutamate receptor ionotropic, NMDA 2C isoform X4 [K05211]
GRIN2D (101270626): glutamate receptor ionotropic, NMDA 2D [K05212]
GRIN3A (101271675): glutamate receptor ionotropic, NMDA 3A [K05213]
GRIN3B (101271001): LOW QUALITY PROTEIN: glutamate receptor ionotropic, NMDA 3B [K05214]
IL6 (101281783): LOW QUALITY PROTEIN: interleukin-6 [K05405]
PRNP (101286552): major prion protein isoform X1 [K05634]
LAMC1 (101282409): laminin subunit gamma-1 [K05635]
FYN (101279266): tyrosine-protein kinase Fyn isoform X2 [K05703; EC 2.7.10.2]
VDAC1 (101289999): voltage-dependent anion-selective channel protein 1 isoform X1 [K05862]
SLC25A5 (101275776): ADP/ATP translocase 2 [K05863]
SLC25A31 (101278211): ADP/ATP translocase 4 [K05863]
SLC25A6 (101279540): ADP/ATP translocase 3 [K05863]
SLC25A4 (101288695): ADP/ATP translocase 1 [K05863]
CREB1 (101287685): cyclic AMP-responsive element-binding protein 1 isoform X2 [K05870]
PRKCD (101275504): protein kinase C delta type isoform X1 [K06068; EC 2.7.11.13]
PPP3R1 (101272877): calcineurin subunit B type 1 [K06268]
PPP3R2 (105748080): LOW QUALITY PROTEIN: calcineurin subunit B type 2 [K06268]
CAV1 (101280391): caveolin-1 isoform X3 [K06278]
NCAM1 (101270050): neural cell adhesion molecule 1 isoform X10 [K06491]
NCAM2 (101289931): neural cell adhesion molecule 2 isoform X1 [K06491]
PSMD9 (101278004): 26S proteasome non-ATPase regulatory subunit 9 isoform X1 [K06693]
101269236: tubulin alpha-3 chain [K07374]
TUBA8 (101276235): tubulin alpha-8 chain [K07374]
TUBAL3 (101281777): tubulin alpha chain-like 3 [K07374]
101283945: tubulin alpha-1D chain-like [K07374]
TUBA4A (101284203): tubulin alpha-4A chain [K07374]
101289167: tubulin alpha-1C chain [K07374]
101289567: tubulin alpha-1A chain [K07374]
TUBA1B (101289814): tubulin alpha-1B chain isoform X1 [K07374]
101290059: tubulin alpha-3 chain [K07374]
TUBB3 (101269831): tubulin beta-3 chain isoform X1 [K07375]
TUBB (101271582): tubulin beta chain [K07375]
101274301: tubulin beta chain-like [K07375]
TUBB4B (101275905): tubulin beta-4B chain [K07375]
TUBB6 (101277695): tubulin beta-6 chain [K07375]
TUBB4A (101280329): tubulin beta-4A chain [K07375]
TUBB1 (101287587): tubulin beta-1 chain [K07375]
101289275: tubulin beta-2B chain isoform X2 [K07375]
RAC2 (101269741): ras-related C3 botulinum toxin substrate 2 isoform X1 [K07860]
101274948: cytochrome b-245 light chain [K08009]
NCF2 (101284420): neutrophil cytosol factor 2 isoform X1 [K08010]
NCF1 (101276678): neutrophil cytosol factor 1 isoform X2 [K08011]
NCF4 (101289018): neutrophil cytosol factor 4 [K08012]
101272869: cytochrome c [K08738]
101275631: cytochrome c [K08738]
101283052: cytochrome c [K08738]
105747703: cytochrome c [K08738]
105747906: cytochrome c [K08738]
117203203: cytochrome c [K08738]
EIF2AK3 (101282451): eukaryotic translation initiation factor 2-alpha kinase 3 [K08860; EC 2.7.11.1]
CREB5 (101289047): cyclic AMP-responsive element-binding protein 5 isoform X4 [K09047]
CREB3 (101272184): cyclic AMP-responsive element-binding protein 3 isoform X1 [K09048]
CREB3L2 (101283835): cyclic AMP-responsive element-binding protein 3-like protein 2 [K09048]
CREB3L1 (101284966): cyclic AMP-responsive element-binding protein 3-like protein 1 [K09048]
CREB3L4 (101286338): cyclic AMP-responsive element-binding protein 3-like protein 4 isoform X3 [K09048]
CREB3L3 (101287411): cyclic AMP-responsive element-binding protein 3-like protein 3 isoform X2 [K09048]
ATF6B (101273605): LOW QUALITY PROTEIN: cyclic AMP-dependent transcription factor ATF-6 beta [K09049]
EGR1 (101275122): early growth response protein 1 [K09203]
HSPA5 (101289151): endoplasmic reticulum chaperone BiP [K09490; EC 5.6.1.10]
STIP1 (101271319): stress-induced-phosphoprotein 1 isoform X2 [K09553]
PPIF (101270048): peptidyl-prolyl cis-trans isomerase F, mitochondrial isoform X1 [K09565; EC 5.2.1.8]
KIF5A (101279321): kinesin heavy chain isoform X1 [K10396; EC 5.6.1.3]
KIF5C (101284316): kinesin heavy chain [K10396; EC 5.6.1.3]
KIF5B (101288686): kinesin-1 heavy chain isoform X1 [K10396; EC 5.6.1.3]
KLC1 (101270328): kinesin light chain 1 isoform X1 [K10407]
KLC2 (101277152): kinesin light chain 2 isoform X1 [K10407]
KLC4 (101288559): kinesin light chain 4 [K10407]
KLC3 (101288570): kinesin light chain 3 isoform X1 [K10407]
SEM1 (105747790): 26S proteasome complex subunit SEM1 isoform X1 [K10881]
117198154: 26S proteasome complex subunit SEM1 [K10881]
NDUFB11 (101276209): NADH dehydrogenase [ubiquinone] 1 beta subcomplex subunit 11, mitochondrial [K11351]
101280311: NADH dehydrogenase [ubiquinone] 1 beta subcomplex subunit 11, mitochondrial-like [K11351]
101279646: NADH dehydrogenase (ubiquinone) 1 alpha subcomplex subunit 12 [K11352]
NDUFA12 (101287214): NADH dehydrogenase [ubiquinone] 1 alpha subcomplex subunit 12 [K11352]
NDUFA13 (101288751): LOW QUALITY PROTEIN: NADH dehydrogenase [ubiquinone] 1 alpha subcomplex subunit 13 [K11353]
101273776: C-C motif chemokine 5 isoform X2 [K12499]
CAV2 (101280988): caveolin-2 isoform X1 [K12958]
CAV3 (101285456): caveolin-3 [K12959]
VDAC2 (101276520): voltage-dependent anion-selective channel protein 2 isoform X3 [K15040]
VDAC3 (101286422): voltage-dependent anion-selective channel protein 3 isoform X1 [K15041]
MCU (101270140): calcium uniporter protein, mitochondrial isoform X3 [K20858]
CYBB (101279174): cytochrome b-245 heavy chain [K21421; EC 1.-.-.-]
